Pathway: RNA degradation - Arachis duranensis
KEGG pathway adu03018
Organism: Arachis duranensis (Eukaryotes > Plants > Eudicots > Pea family)
Derived from the reference map by orthology, which does not show that the pathway is active here.
Only part of this genome's gene assignments is listed here.
Class: Genetic Information Processing > Folding, sorting and degradation

[Genes]
* 107458977: ATP-dependent 6-phosphofructokinase 3 isoform X1 [K00850; EC 2.7.1.11]
* 107461045: ATP-dependent 6-phosphofructokinase 6 [K00850; EC 2.7.1.11]
* 107465861: ATP-dependent 6-phosphofructokinase 2 [K00850; EC 2.7.1.11]
* 107466571: ATP-dependent 6-phosphofructokinase 4, chloroplastic [K00850; EC 2.7.1.11]
* 107467792: serine/threonine-protein phosphatase 5 isoform X1 [K00850; EC 2.7.1.11]
* 107478558: ATP-dependent 6-phosphofructokinase 3 [K00850; EC 2.7.1.11]
* 107481151: ATP-dependent 6-phosphofructokinase 5, chloroplastic [K00850; EC 2.7.1.11]
* 107487064: ATP-dependent 6-phosphofructokinase 5, chloroplastic isoform X1 [K00850; EC 2.7.1.11]
* 107490169: ATP-dependent 6-phosphofructokinase 3 [K00850; EC 2.7.1.11]
* 107490061: polyribonucleotide nucleotidyltransferase 2, mitochondrial [K00962; EC 2.7.7.8]
* 107494364: probable polyribonucleotide nucleotidyltransferase 1, chloroplastic isoform X1 [K00962; EC 2.7.7.8]
* 107461279: poly(A)-specific ribonuclease PARN isoform X1 [K01148; EC 3.1.13.4]
* 107475925: uncharacterized CRM domain-containing protein At3g25440, chloroplastic isoform X1 [K01148; EC 3.1.13.4]
* 107478519: poly(A)-specific ribonuclease PARN-like isoform X1 [K01148; EC 3.1.13.4]
* 107470932: enolase 1, chloroplastic [K01689; EC 4.2.1.11]
* 107489678: enolase [K01689; EC 4.2.1.11]
* 107493803: enolase 2 [K01689; EC 4.2.1.11]
* 107496090: cytosolic enolase 3 [K01689; EC 4.2.1.11]
* 107462614: uncharacterized protein LOC107462614 [K03514; EC 2.7.7.19]
* 107464767: uncharacterized protein LOC107464767 [K03654; EC 5.6.2.4]
* 107488383: exosome complex component RRP45 [K03678]
* 107492845: exosome complex component RRP4 [K03679]
* 107468612: LOW QUALITY PROTEIN: heat shock 70 kDa protein, mitochondrial-like [K04043]
* 107468633: LOW QUALITY PROTEIN: heat shock 70 kDa protein, mitochondrial-like [K04043]
* 107459679: LOW QUALITY PROTEIN: ruBisCO large subunit-binding protein subunit beta, chloroplastic-like [K04077; EC 5.6.1.7]
* 107459681: LOW QUALITY PROTEIN: ruBisCO large subunit-binding protein subunit beta, chloroplastic-like [K04077; EC 5.6.1.7]
* 107464466: chaperonin CPN60-like 2, mitochondrial isoform X1 [K04077; EC 5.6.1.7]
* 107466541: chaperonin CPN60-2, mitochondrial [K04077; EC 5.6.1.7]
* 107466553: chaperonin CPN60-2, mitochondrial [K04077; EC 5.6.1.7]
* 107476988: ruBisCO large subunit-binding protein subunit alpha [K04077; EC 5.6.1.7]
* 107484113: chaperonin 60 subunit alpha 2, chloroplastic [K04077; EC 5.6.1.7]
* 107491246: chaperonin 60 subunit beta 4, chloroplastic [K04077; EC 5.6.1.7]
* 107465898: exosome complex component CSL4 [K07573]
* 107476910: uncharacterized protein LOC107476910 isoform X1 [K10643; EC 2.3.2.27]
* 107493397: uncharacterized protein LOC107493397 isoform X1 [K10643; EC 2.3.2.27]
* 107492620: exosome complex component RRP43 [K12586]
* 107476975: exosome complex component RRP41-like [K12587]
* 107471812: exosome complex component RRP42 [K12589]
* 107479441: exosome complex component RRP46 [K12590]
* 107494378: protein RRP6-like 2 [K12591; EC 3.1.13.-]
* 107461604: M-phase phosphoprotein 6, animal type [K12593]
* 107479312: DExH-box ATP-dependent RNA helicase DExH10 [K12598; EC 5.6.2.6]
* 107486857: DExH-box ATP-dependent RNA helicase DExH9 [K12598; EC 5.6.2.6]
* 107494504: DExH-box ATP-dependent RNA helicase DExH11 isoform X1 [K12599; EC 5.6.2.6]
* 107462138: superkiller protein 3 [K12600]
* 107486460: WD repeat-containing protein 61 [K12602]
* 107487085: carbon catabolite repressor protein 4 homolog 4 isoform X1 [K12603; EC 3.1.13.4]
* 107492727: carbon catabolite repressor protein 4 homolog 1 [K12603; EC 3.1.13.4]
* 107492731: LOW QUALITY PROTEIN: carbon catabolite repressor protein 4 homolog 2-like [K12603; EC 3.1.13.4]
* 107473165: CCR4-NOT transcription complex subunit 1 [K12604]
* 107476898: CCR4-NOT transcription complex subunit 2 [K12605]
* 107461833: CCR4-NOT transcription complex subunit 10 [K12607]
* 107465119: ABC transporter I family member 20 [K12608]
* 107491551: mRNA-decapping enzyme subunit 2 [K12613; EC 3.6.1.62]
* 107460063: DEAD-box ATP-dependent RNA helicase 8 [K12614; EC 5.6.2.7]
* 107485674: DEAD-box ATP-dependent RNA helicase 8 [K12614; EC 5.6.2.7]
* 110272363: enhancer of mRNA-decapping protein 4 [K12616]
* 107458559: protein PAT1 homolog [K12617]
* 107462595: protein PAT1 homolog [K12617]
* 107493263: 5'-3' exoribonuclease 2 [K12619; EC 3.1.13.-]
* 107479179: U6 snRNA-associated Sm-like protein LSm1 [K12620]
* 107492836: sm-like protein LSM2 [K12621]
* 107491632: sm-like protein LSM3A [K12622]
* 107475933: sm-like protein LSM4 [K12623]
* 107481701: sm-like protein LSM5 [K12624]
* 107457728: sm-like protein LSM6A [K12625]
* 107479770: sm-like protein LSM6A [K12625]
* 107482324: sm-like protein LSM7 [K12626]
* 107471246: sm-like protein LSM8 [K12627]
* 107460412: polyadenylate-binding protein 8 [K13126]
* 107462681: 30S ribosomal protein 2, chloroplastic [K13126]
* 107467837: polyadenylate-binding protein 3 [K13126]
* 107470009: polyadenylate-binding protein 8 [K13126]
* 107476385: polyadenylate-binding protein 7 isoform X4 [K13126]
* 107495753: LOW QUALITY PROTEIN: polyadenylate-binding protein 2-like [K13126]
* 107458474: DExH-box ATP-dependent RNA helicase DExH5, mitochondrial isoform X1 [K14442; EC 5.6.2.6]
* 107467386: DExH-box ATP-dependent RNA helicase DExH5, mitochondrial [K14442; EC 5.6.2.6]
* 107476141: LOW QUALITY PROTEIN: DExH-box ATP-dependent RNA helicase DExH1 [K14442; EC 5.6.2.6]
* 107481909: DExH-box ATP-dependent RNA helicase DExH3 isoform X1 [K14442; EC 5.6.2.6]
* 107482330: DExH-box ATP-dependent RNA helicase DExH3 [K14442; EC 5.6.2.6]
* 107496497: DExH-box ATP-dependent RNA helicase DExH6 isoform X1 [K14442; EC 5.6.2.6]
